Organism: Eragrostis curvula
Source: MapMan bin assignment (PLAZA 5.0)

Genes assigned to this bin (3):
- EJB05_29250
- EJB05_02488
- EJB05_02432

MapMan bin: Protein modification > phosphorylation > protein tyrosine phosphatase (PTP) superfamily > PTP phosphatase (SSU72)
Identifier: 18.4.24.3
Parent bin: Protein modification > phosphorylation > protein tyrosine phosphatase (PTP) superfamily
